Pathway: Tryptophan metabolism - Aquicella siphonis
KEGG pathway asip00380
Organism: Aquicella siphonis (Prokaryotes > Bacteria > other Gammaproteobacteria > Aquicella)
Projected from a reference pathway through KEGG orthologs, so not all of it need apply to this organism.
Class: Metabolism > Amino acid metabolism

[Reactions]
L-Tryptophan => L-Formylkynurenine. L-Tryptophan + Oxygen <=> L-Formylkynurenine (R00678, EC 1.13.11.52). Catalysed by indoleamine 2,3-dioxygenase: AQUSIP_11920.
3-Hydroxyanthranilate => Cinnavalininate. 2 3-Hydroxyanthranilate + 4 Oxygen <=> Cinnavalininate + 2 Superoxide + 2 Hydrogen peroxide + 2 H+ (R02670, EC 1.11.1.21). Catalysed by catalase-peroxidase: katG (AQUSIP_06810).
Indole-3-acetaldehyde => Indole-3-acetate. Indole-3-acetaldehyde + NAD+ + H2O <=> Indole-3-acetate + NADH + H+ (R02678, EC 1.2.1.3). Catalysed by aldehyde dehydrogenase (NAD+): alkH (AQUSIP_26300).
(Indol-3-yl)acetamide => Indole-3-acetate. (Indol-3-yl)acetamide + H2O <=> Indole-3-acetate + Ammonia (R03096, EC 3.5.1.4). Catalysed by amidase: gatA_1 (AQUSIP_15080).
2-Oxoadipate => Glutaryl-CoA. 2-Oxoadipate + CoA + NAD+ <=> Glutaryl-CoA + CO2 + NADH + H+ (R01933, EC 1.2.1.-). Catalysed by dihydrolipoyl dehydrogenase: lpdA (AQUSIP_05650); 2-oxoglutarate dehydrogenase E2 component (dihydrolipoamide succinyltransferase): sucB (AQUSIP_12410).
Glutaryl-CoA => Crotonoyl-CoA. Glutaryl-CoA + Electron-transferring flavoprotein <=> Crotonoyl-CoA + Reduced electron-transferring flavoprotein + CO2 (R02488, EC 1.3.8.6). Catalysed by glutaryl-CoA dehydrogenase: acdA_1 (AQUSIP_22640).
Crotonoyl-CoA => (S)-3-Hydroxybutanoyl-CoA. (S)-3-Hydroxybutanoyl-CoA <=> Crotonoyl-CoA + H2O (R03026, EC 4.2.1.17). Catalysed by 3-hydroxyacyl-CoA dehydrogenase / enoyl-CoA hydratase / 3-hydroxybutyryl-CoA epimerase: fadJ (AQUSIP_11820).
(S)-3-Hydroxybutanoyl-CoA => Acetoacetyl-CoA. (S)-3-Hydroxybutanoyl-CoA + NAD+ <=> Acetoacetyl-CoA + NADH + H+ (R01975, EC 1.1.1.35). Catalysed by 3-hydroxyacyl-CoA dehydrogenase / enoyl-CoA hydratase / 3-hydroxybutyryl-CoA epimerase: fadJ.
Acetoacetyl-CoA => Acetyl-CoA. 2 Acetyl-CoA <=> CoA + Acetoacetyl-CoA (R00238, EC 2.3.1.9). Catalysed by acetyl-CoA C-acetyltransferase: thlA_1 (AQUSIP_11830), fadI (AQUSIP_13600), thlA_2 (AQUSIP_26240).
5-Hydroxy-L-tryptophan => 5-Hydroxy-N-formylkynurenine. 5-Hydroxy-L-tryptophan + Oxygen <=> 5-Hydroxy-N-formylkynurenine (R02702, EC 1.13.11.52). Catalysed by indoleamine 2,3-dioxygenase: AQUSIP_11920.
5-Hydroxyindoleacetaldehyde => 5-Hydroxyindoleacetate. 5-Hydroxyindoleacetaldehyde + NAD+ + H2O <=> 5-Hydroxyindoleacetate + H+ + NADH (R04903, EC 1.2.1.3). Catalysed by aldehyde dehydrogenase (NAD+): alkH.
Serotonin => Formyl-5-hydroxykynurenamine. Serotonin + Oxygen <=> Formyl-5-hydroxykynurenamine (R02909, EC 1.13.11.52). Catalysed by indoleamine 2,3-dioxygenase: AQUSIP_11920.
Melatonin => Formyl-N-acetyl-5-methoxykynurenamine. Melatonin + Oxygen <=> Formyl-N-acetyl-5-methoxykynurenamine (R03628, EC 1.13.11.52). Catalysed by indoleamine 2,3-dioxygenase: AQUSIP_11920.
